Fatty acid synthesis in Lachnospira pectinoschiza ERR1022352
Subsystem of AGORA2 Lachnospira pectinoschiza ERR1022352, a genome-scale metabolic model of Lachnospira pectinoschiza ERR1022352, version 2.01. It holds 87 reactions and 9 genes.
Reactions are grouped by the subsystem they have in other AGORA2 strains.

1. 3-oxoacyl-[acyl-carrier-protein] synthase (n-C10:0) (3OAS100), EC 2.3.1.41
   H+ + Malonyl-[acyl-carrier protein] + Octanoyl-ACP (n-C8:0ACP) → 3-Oxodecanoyl-[acyl-carrier protein] + acyl carrier protein + CO2  (cytoplasm)
   Genes: ERR1022352.contigs.RAST.CDS.2259 and ERR1022352.contigs.RAST.CDS.2254

2. 3-oxoacyl-[acyl-carrier-protein] reductase (n-C10:0) (3OAR100), EC 1.1.1.100
   3-Oxodecanoyl-[acyl-carrier protein] + H+ + NADPH ⇌ (R)-3-Hydroxydecanoyl-[acyl-carrier protein] + NADP+  (cytoplasm)
   Genes: ERR1022352.contigs.RAST.CDS.1316 or ERR1022352.contigs.RAST.CDS.51 or ERR1022352.contigs.RAST.CDS.1474 or ERR1022352.contigs.RAST.CDS.2258

3. 10-methyl-undecanoyl-ACPmalonyl-[acyl-carrier-protein] C-acyltransferase (decarboxylating) (3OAS10M11), EC 2.3.1.41
   10-methyl-undecanoyl-ACP + H+ + Malonyl-[acyl-carrier protein] → 12-methyl-3-oxo-tridecanoyl-ACP + acyl carrier protein + CO2  (cytoplasm)
   Genes: ERR1022352.contigs.RAST.CDS.2259 and ERR1022352.contigs.RAST.CDS.2254

4. 12-methyl-3-oxo-tridecanoyl-ACPNADP+ oxidoreductase (3OAR12M13), EC 1.1.1.100
   12-methyl-3-oxo-tridecanoyl-ACP + H+ + NADPH ⇌ 12-methyl-3-hydroxy-tridecanoyl-ACP + NADP+  (cytoplasm)
   Genes: ERR1022352.contigs.RAST.CDS.2258 or ERR1022352.contigs.RAST.CDS.1474 or ERR1022352.contigs.RAST.CDS.51 or ERR1022352.contigs.RAST.CDS.1316

5. 3-oxoacyl-[acyl-carrier-protein] synthase (n-C12:0) (3OAS120), EC 2.3.1.41
   Decanoyl-ACP (n-C10:0ACP) + H+ + Malonyl-[acyl-carrier protein] → 3-Oxododecanoyl-[acyl-carrier protein] + acyl carrier protein + CO2  (cytoplasm)
   Genes: ERR1022352.contigs.RAST.CDS.2259 and ERR1022352.contigs.RAST.CDS.2254

6. 3-oxoacyl-[acyl-carrier-protein] reductase (n-C12:0) (3OAR120), EC 1.1.1.100
   3-Oxododecanoyl-[acyl-carrier protein] + H+ + NADPH ⇌ (R)-3-Hydroxydodecanoyl-[acyl-carrier protein] + NADP+  (cytoplasm)
   Genes: ERR1022352.contigs.RAST.CDS.1316 or ERR1022352.contigs.RAST.CDS.51 or ERR1022352.contigs.RAST.CDS.1474 or ERR1022352.contigs.RAST.CDS.2258

7. 12-methyl-tridecanoyl-ACPmalonyl-[acyl-carrier-protein] C-acyltransferase (decarboxylating) (3OAS12M13), EC 2.3.1.41
   12-methyl-tridecanoyl-ACP + H+ + Malonyl-[acyl-carrier protein] → 14-methyl-3-oxo-pentadecanoyl-ACP + acyl carrier protein + CO2  (cytoplasm)
   Genes: ERR1022352.contigs.RAST.CDS.2254 and ERR1022352.contigs.RAST.CDS.2259

8. 14-methyl-3-oxo-pentadecanoyl-ACPNADP+ oxidoreductase (3OAR14M15), EC 1.1.1.100
   14-methyl-3-oxo-pentadecanoyl-ACP + H+ + NADPH ⇌ 14-methyl-3-hydroxy-pentadecanoyl-ACP + NADP+  (cytoplasm)
   Genes: ERR1022352.contigs.RAST.CDS.1316 or ERR1022352.contigs.RAST.CDS.51 or ERR1022352.contigs.RAST.CDS.2258 or ERR1022352.contigs.RAST.CDS.1474

9. 3-oxoacyl-[acyl-carrier-protein] synthase (n-C14:0) (3OAS140), EC 2.3.1.41
   Dodecanoyl-ACP (n-C12:0ACP) + H+ + Malonyl-[acyl-carrier protein] → 3-Oxotetradecanoyl-[acyl-carrier protein] + acyl carrier protein + CO2  (cytoplasm)
   Genes: ERR1022352.contigs.RAST.CDS.2254 and ERR1022352.contigs.RAST.CDS.2259

10. 3-oxoacyl-[acyl-carrier-protein] reductase (n-C14:0) (3OAR140), EC 1.1.1.100
   3-Oxotetradecanoyl-[acyl-carrier protein] + H+ + NADPH ⇌ (R)-3-Hydroxytetradecanoyl-[acyl-carrier protein] + NADP+  (cytoplasm)
   Genes: ERR1022352.contigs.RAST.CDS.51 or ERR1022352.contigs.RAST.CDS.1316 or ERR1022352.contigs.RAST.CDS.1474 or ERR1022352.contigs.RAST.CDS.2258

11. 3-oxoacyl-[acyl-carrier-protein] synthase (n-C16:0) (3OAS160), EC 2.3.1.41
   H+ + Malonyl-[acyl-carrier protein] + Myristoyl-ACP (n-C14:0ACP) → 3-Oxohexadecanoyl-[acyl-carrier protein] + acyl carrier protein + CO2  (cytoplasm)
   Genes: ERR1022352.contigs.RAST.CDS.2254 and ERR1022352.contigs.RAST.CDS.2259

12. 3-oxoacyl-[acyl-carrier-protein] reductase (n-C16:0) (3OAR160), EC 1.1.1.100
   3-Oxohexadecanoyl-[acyl-carrier protein] + H+ + NADPH ⇌ R-3-hydroxypalmitoyl-[acyl-carrier protein] + NADP+  (cytoplasm)
   Genes: ERR1022352.contigs.RAST.CDS.1316 or ERR1022352.contigs.RAST.CDS.51 or ERR1022352.contigs.RAST.CDS.1474 or ERR1022352.contigs.RAST.CDS.2258

13. 3-oxoacyl-[acyl-carrier-protein] synthase (n-C18:0) (3OAS180), EC 2.3.1.41
   H+ + Malonyl-[acyl-carrier protein] + Palmitoyl-ACP (n-C16:0ACP) → 3-Oxooctadecanoyl-[acyl-carrier protein] + acyl carrier protein + CO2  (cytoplasm)
   Genes: ERR1022352.contigs.RAST.CDS.2259 and ERR1022352.contigs.RAST.CDS.2254

14. 3-oxoacyl-[acyl-carrier-protein] reductase (n-C18:0) (3OAR180), EC 1.1.1.100
   3-Oxooctadecanoyl-[acyl-carrier protein] + H+ + NADPH ⇌ (R)-3-Hydroxyoctadecanoyl-[acyl-carrier protein] + NADP+  (cytoplasm)
   Genes: ERR1022352.contigs.RAST.CDS.2258 or ERR1022352.contigs.RAST.CDS.1474 or ERR1022352.contigs.RAST.CDS.51 or ERR1022352.contigs.RAST.CDS.1316

15. 2-methylpropionyl-ACPmalonyl-[acyl-carrier-protein] C-acyltransferase (decarboxylating) (3OAS2M3), EC 2.3.1.41
   2-methylpropionyl-ACP,isobutyryl-ACP + H+ + Malonyl-[acyl-carrier protein] → 4-methyl-3-oxo-pentanoyl-ACP + acyl carrier protein + CO2  (cytoplasm)
   Genes: ERR1022352.contigs.RAST.CDS.2254 and ERR1022352.contigs.RAST.CDS.2259

16. 4-methyl-3-oxo-pentanoyl-ACPNADP+ oxidoreductase (3OAR4M5), EC 1.1.1.100
   4-methyl-3-oxo-pentanoyl-ACP + H+ + NADPH ⇌ 4-methyl-3-hydroxy-pentanoyl-ACP + NADP+  (cytoplasm)
   Genes: ERR1022352.contigs.RAST.CDS.2258 or ERR1022352.contigs.RAST.CDS.1474 or ERR1022352.contigs.RAST.CDS.1316 or ERR1022352.contigs.RAST.CDS.51

17. 3-methylbutanoyl-ACPmalonyl-[acyl-carrier-protein] C-acyltransferase (decarboxylating) (3OAS3M4), EC 2.3.1.41
   3-methylbutanoyl-ACP,isovaleryl-ACP + H+ + Malonyl-[acyl-carrier protein] → 5-methyl-3-oxo-hexanoyl-ACP + acyl carrier protein + CO2  (cytoplasm)
   Genes: ERR1022352.contigs.RAST.CDS.2254 and ERR1022352.contigs.RAST.CDS.2259

18. 5-methyl-3-oxo-hexanoyl-ACPNADP+ oxidoreductase (3OAR5M6), EC 1.1.1.100
   5-methyl-3-oxo-hexanoyl-ACP + H+ + NADPH ⇌ 5-methyl-3-hydroxy-hexanoyl-ACP + NADP+  (cytoplasm)
   Genes: ERR1022352.contigs.RAST.CDS.1316 or ERR1022352.contigs.RAST.CDS.51 or ERR1022352.contigs.RAST.CDS.1474 or ERR1022352.contigs.RAST.CDS.2258

19. 5-methyl-3-hydroxy-hexanoyl-ACP hydro-lyase (3HAD5M6), EC 4.2.1.59
   5-methyl-3-hydroxy-hexanoyl-ACP → 5-methyl-trans-hex-2-enoyl-ACP + H2O  (cytoplasm)

20. 5-methyl-trans-hex-2-enoyl-ACPNAD+ oxidoreductase (A-specific) (EAR5M6x), EC 1.3.1.9
   5-methyl-trans-hex-2-enoyl-ACP + H+ + NADH → 5-methyl-hexanoyl-ACP + NAD+  (cytoplasm)

21. 5-methyl-hexanoyl-ACPmalonyl-[acyl-carrier-protein] C-acyltransferase (decarboxylating) (3OAS5M6), EC 2.3.1.41
   5-methyl-hexanoyl-ACP + H+ + Malonyl-[acyl-carrier protein] → 7-methyl-3-oxo-octanoyl-ACP + acyl carrier protein + CO2  (cytoplasm)
   Genes: ERR1022352.contigs.RAST.CDS.2254 and ERR1022352.contigs.RAST.CDS.2259

22. 7-methyl-3-oxo-octanoyl-ACPNADP+ oxidoreductase (3OAR7M8), EC 1.1.1.100
   7-methyl-3-oxo-octanoyl-ACP + H+ + NADPH ⇌ 7-methyl-3-hydroxy-octanoyl-ACP + NADP+  (cytoplasm)
   Genes: ERR1022352.contigs.RAST.CDS.51 or ERR1022352.contigs.RAST.CDS.1316 or ERR1022352.contigs.RAST.CDS.1474 or ERR1022352.contigs.RAST.CDS.2258

23. 7-methyl-3-hydroxy-octanoyl-ACP hydro-lyase (3HAD7M8), EC 4.2.1.59
   7-methyl-3-hydroxy-octanoyl-ACP → 7-methyl-trans-oct-2-enoyl-ACP + H2O  (cytoplasm)

24. 7-methyl-trans-oct-2-enoyl-ACPNAD+ oxidoreductase (A-specific) (EAR7M8x), EC 1.3.1.9
   7-methyl-trans-oct-2-enoyl-ACP + H+ + NADH → 7-methyl-octanoyl-ACP + NAD+  (cytoplasm)

25. 7-methyl-octanoyl-ACPmalonyl-[acyl-carrier-protein] C-acyltransferase (decarboxylating) (3OAS7M8), EC 2.3.1.41
   7-methyl-octanoyl-ACP + H+ + Malonyl-[acyl-carrier protein] → 9-methyl-3-oxo-decanoyl-ACP + acyl carrier protein + CO2  (cytoplasm)
   Genes: ERR1022352.contigs.RAST.CDS.2259 and ERR1022352.contigs.RAST.CDS.2254

26. 9-methyl-3-oxo-decanoyl-ACPNADP+ oxidoreductase (3OAR9M10), EC 1.1.1.100
   9-methyl-3-oxo-decanoyl-ACP + H+ + NADPH ⇌ 9-methyl-3-hydroxy-decanoyl-ACP + NADP+  (cytoplasm)
   Genes: ERR1022352.contigs.RAST.CDS.1316 or ERR1022352.contigs.RAST.CDS.51 or ERR1022352.contigs.RAST.CDS.1474 or ERR1022352.contigs.RAST.CDS.2258

27. 9-methyl-3-hydroxy-decanoyl-ACP hydro-lyase (3HAD9M10), EC 4.2.1.59
   9-methyl-3-hydroxy-decanoyl-ACP → 9-methyl-trans-dec-2-enoyl-ACP + H2O  (cytoplasm)

28. 9-methyl-trans-dec-2-enoyl-ACPNAD+ oxidoreductase (A-specific) (EAR9M10x), EC 1.3.1.9
   9-methyl-trans-dec-2-enoyl-ACP + H+ + NADH → 9-methyl-decanoyl-ACP + NAD+  (cytoplasm)

29. 9-methyl-decanoyl-ACPmalonyl-[acyl-carrier-protein] C-acyltransferase (decarboxylating) (3OAS9M10), EC 2.3.1.41
   9-methyl-decanoyl-ACP + H+ + Malonyl-[acyl-carrier protein] → 11-methyl-3-oxo-dodecanoyl-ACP + acyl carrier protein + CO2  (cytoplasm)
   Genes: ERR1022352.contigs.RAST.CDS.2254 and ERR1022352.contigs.RAST.CDS.2259

30. 11-methyl-3-oxo-dodecanoyl-ACPNADP+ oxidoreductase (3OAR11M12), EC 1.1.1.100
   11-methyl-3-oxo-dodecanoyl-ACP + H+ + NADPH ⇌ 11-methyl-3-hydroxy-dodecanoyl-ACP + NADP+  (cytoplasm)
   Genes: ERR1022352.contigs.RAST.CDS.1474 or ERR1022352.contigs.RAST.CDS.2258 or ERR1022352.contigs.RAST.CDS.1316 or ERR1022352.contigs.RAST.CDS.51

31. 11-methyl-3-hydroxy-dodecanoyl-ACP hydro-lyase (3HAD11M12), EC 4.2.1.59
   11-methyl-3-hydroxy-dodecanoyl-ACP → 11-methyl-trans-dodec-2-enoyl-ACP + H2O  (cytoplasm)

32. 11-methyl-trans-dodec-2-enoyl-ACPNAD+ oxidoreductase (A-specific) (EAR11M12x), EC 1.3.1.9
   11-methyl-trans-dodec-2-enoyl-ACP + H+ + NADH → 11-methyl-dodecanoyl-ACP + NAD+  (cytoplasm)

33. 11-methyl-dodecanoyl-ACPmalonyl-[acyl-carrier-protein] C-acyltransferase (decarboxylating) (3OAS11M12), EC 2.3.1.41
   11-methyl-dodecanoyl-ACP + H+ + Malonyl-[acyl-carrier protein] → 13-methyl-3-oxo-tetra-decanoyl-ACP + acyl carrier protein + CO2  (cytoplasm)
   Genes: ERR1022352.contigs.RAST.CDS.2254 and ERR1022352.contigs.RAST.CDS.2259

34. 13-methyl-3-oxo-tetra-decanoyl-ACPNADP+ oxidoreductase (3OAR13M14), EC 1.1.1.100
   13-methyl-3-oxo-tetra-decanoyl-ACP + H+ + NADPH ⇌ 13-methyl-3-hydroxy-tetra-decanoyl-ACP + NADP+  (cytoplasm)
   Genes: ERR1022352.contigs.RAST.CDS.2258 or ERR1022352.contigs.RAST.CDS.1474 or ERR1022352.contigs.RAST.CDS.51 or ERR1022352.contigs.RAST.CDS.1316

35. 13-methyl-3-hydroxy-tetra-decanoyl-ACP hydro-lyase (3HAD13M14), EC 4.2.1.59
   13-methyl-3-hydroxy-tetra-decanoyl-ACP → 13-methyl-trans-tetra-dec-2-enoyl-ACP + H2O  (cytoplasm)

36. 13-methyl-trans-tetra-dec-2-enoyl-ACPNAD+ oxidoreductase (A-specific) (EAR13M14x), EC 1.3.1.9
   13-methyl-trans-tetra-dec-2-enoyl-ACP + H+ + NADH → 13-methyl-tetra-decanoyl-ACP + NAD+  (cytoplasm)

37. 13-methyl-tetra-decanoyl-ACPmalonyl-[acyl-carrier-protein] C-acyltransferase (decarboxylating) (3OAS13M14), EC 2.3.1.41
   13-methyl-tetra-decanoyl-ACP + H+ + Malonyl-[acyl-carrier protein] → 15-methyl-3-oxo-hexa-decanoyl-ACP + acyl carrier protein + CO2  (cytoplasm)
   Genes: ERR1022352.contigs.RAST.CDS.2254 and ERR1022352.contigs.RAST.CDS.2259

38. 15-methyl-3-oxo-hexa-decanoyl-ACPNADP+ oxidoreductase (3OAR15M16), EC 1.1.1.100
   15-methyl-3-oxo-hexa-decanoyl-ACP + H+ + NADPH ⇌ 15-methyl-3-hydroxy-hexa-decanoyl-ACP + NADP+  (cytoplasm)
   Genes: ERR1022352.contigs.RAST.CDS.1316 or ERR1022352.contigs.RAST.CDS.51 or ERR1022352.contigs.RAST.CDS.2258 or ERR1022352.contigs.RAST.CDS.1474

39. 15-methyl-3-hydroxy-hexa-decanoyl-ACP hydro-lyase (3HAD15M16), EC 4.2.1.59
   15-methyl-3-hydroxy-hexa-decanoyl-ACP → 15-methyl-trans-hexa-dec-2-enoyl-ACP + H2O  (cytoplasm)

40. 15-methyl-trans-hexa-dec-2-enoyl-ACPNAD+ oxidoreductase (A-specific) (EAR15M16x), EC 1.3.1.9
   15-methyl-trans-hexa-dec-2-enoyl-ACP + H+ + NADH → 15-methyl-hexa-decanoyl-ACP + NAD+  (cytoplasm)

41. 4-methyl-3-oxo-hexanoyl-ACPmalonyl-[acyl-carrier-protein] C-acyltransferase (decarboxylating) (3OAS4M3O6), EC 2.3.1.41
   2-methylbutanoyl-ACP,2-methylbutyryl-ACP + H+ + Malonyl-[acyl-carrier protein] → 4-methyl-3-oxo-hexanoyl-ACP + acyl carrier protein + CO2  (cytoplasm)
   Genes: ERR1022352.contigs.RAST.CDS.2259 and ERR1022352.contigs.RAST.CDS.2254

42. 4-methyl-3-oxo-hexanoyl-ACPNADP+ oxidoreductase (3OAR4M6), EC 1.1.1.100
   4-methyl-3-oxo-hexanoyl-ACP + H+ + NADPH ⇌ 4-methyl-3-hydroxy-hexanoyl-ACP + NADP+  (cytoplasm)
   Genes: ERR1022352.contigs.RAST.CDS.1316 or ERR1022352.contigs.RAST.CDS.51 or ERR1022352.contigs.RAST.CDS.1474 or ERR1022352.contigs.RAST.CDS.2258

43. 4-methyl-3-hydroxy-hexanoyl-ACP hydro-lyase (3HAD4M6), EC 4.2.1.59
   4-methyl-3-hydroxy-hexanoyl-ACP → 4-methyl-trans-hex-2-enoyl-ACP + H2O  (cytoplasm)

44. 4-methyl-trans-hex-2-enoyl-ACPNAD+ oxidoreductase (A-specific) (EAR4M6x), EC 1.3.1.9
   4-methyl-trans-hex-2-enoyl-ACP + H+ + NADH → 4-methyl-hexanoyl-ACP + NAD+  (cytoplasm)

45. 4-methyl-hexanoyl-ACPmalonyl-[acyl-carrier-protein] C-acyltransferase (decarboxylating) (3OAS4M6), EC 2.3.1.41
   4-methyl-hexanoyl-ACP + H+ + Malonyl-[acyl-carrier protein] → 6-methyl-3-oxo-octanoyl-ACP + acyl carrier protein + CO2  (cytoplasm)
   Genes: ERR1022352.contigs.RAST.CDS.2259 and ERR1022352.contigs.RAST.CDS.2254

46. 6-methyl-3-oxo-octanoyl-ACPNADP+ oxidoreductase (3OAR6M8), EC 1.1.1.100
   6-methyl-3-oxo-octanoyl-ACP + H+ + NADPH ⇌ 6-methyl-3-hydroxy-octanoyl-ACP + NADP+  (cytoplasm)
   Genes: ERR1022352.contigs.RAST.CDS.51 or ERR1022352.contigs.RAST.CDS.1316 or ERR1022352.contigs.RAST.CDS.1474 or ERR1022352.contigs.RAST.CDS.2258

47. 6-methyl-3-hydroxy-octanoyl-ACP hydro-lyase (3HAD6M8), EC 4.2.1.59
   6-methyl-3-hydroxy-octanoyl-ACP → 6-methyl-trans-oct-2-enoyl-ACP + H2O  (cytoplasm)

48. 6-methyl-trans-oct-2-enoyl-ACPNAD+ oxidoreductase (A-specific) (EAR6M8x), EC 1.3.1.9
   6-methyl-trans-oct-2-enoyl-ACP + H+ + NADH → 6-methyl-octanoyl-ACP + NAD+  (cytoplasm)

49. 6-methyl-octanoyl-ACPmalonyl-[acyl-carrier-protein] C-acyltransferase (decarboxylating) (3OAS6M8), EC 2.3.1.41
   6-methyl-octanoyl-ACP + H+ + Malonyl-[acyl-carrier protein] → 8-methyl-3-oxo-decanoyl-ACP + acyl carrier protein + CO2  (cytoplasm)
   Genes: ERR1022352.contigs.RAST.CDS.2259 and ERR1022352.contigs.RAST.CDS.2254

50. 8-methyl-3-oxo-decanoyl-ACPNADP+ oxidoreductase (3OAR8M10), EC 1.1.1.100
   8-methyl-3-oxo-decanoyl-ACP + H+ + NADPH ⇌ 8-methyl-3-hydroxy-decanoyl-ACP + NADP+  (cytoplasm)
   Genes: ERR1022352.contigs.RAST.CDS.2258 or ERR1022352.contigs.RAST.CDS.1474 or ERR1022352.contigs.RAST.CDS.51 or ERR1022352.contigs.RAST.CDS.1316

51. 8-methyl-3-hydroxy-decanoyl-ACP hydro-lyase (3HAD8M10), EC 4.2.1.59
   8-methyl-3-hydroxy-decanoyl-ACP → 8-methyl-trans-dec-2-enoyl-ACP + H2O  (cytoplasm)

52. 8-methyl-trans-dec-2-enoyl-ACPNAD+ oxidoreductase (A-specific) (EAR8M10x), EC 1.3.1.9
   8-methyl-trans-dec-2-enoyl-ACP + H+ + NADH → 8-methyl-decanoyl-ACP + NAD+  (cytoplasm)

53. 8-methyl-decanoyl-ACPmalonyl-[acyl-carrier-protein] C-acyltransferase (decarboxylating) (3OAS8M10), EC 2.3.1.41
   8-methyl-decanoyl-ACP + H+ + Malonyl-[acyl-carrier protein] → 10-methyl-3-oxo-dodecanoyl-ACP + acyl carrier protein + CO2  (cytoplasm)
   Genes: ERR1022352.contigs.RAST.CDS.2254 and ERR1022352.contigs.RAST.CDS.2259

54. 10-methyl-3-oxo-dodecanoyl-ACPNADP+ oxidoreductase (3OAR10M12), EC 1.1.1.100
   10-methyl-3-oxo-dodecanoyl-ACP + H+ + NADPH ⇌ 10-methyl-3-hydroxy-dodecanoyl-ACP + NADP+  (cytoplasm)
   Genes: ERR1022352.contigs.RAST.CDS.51 or ERR1022352.contigs.RAST.CDS.1316 or ERR1022352.contigs.RAST.CDS.1474 or ERR1022352.contigs.RAST.CDS.2258

55. 10-methyl-3-hydroxy-dodecanoyl-ACP hydro-lyase (3HAD10M12), EC 4.2.1.59
   10-methyl-3-hydroxy-dodecanoyl-ACP → 10-methyl-trans-dodec-2-enoyl-ACP + H2O  (cytoplasm)

56. 10-methyl-trans-dodec-2-enoyl-ACPNAD+ oxidoreductase (A-specific) (EAR10M12x), EC 1.3.1.9
   10-methyl-trans-dodec-2-enoyl-ACP + H+ + NADH → 10-methyl-dodecanoyl-ACP + NAD+  (cytoplasm)

57. 10-methyl-dodecanoyl-ACPmalonyl-[acyl-carrier-protein] C-acyltransferase (decarboxylating) (3OAS10M12), EC 2.3.1.41
   10-methyl-dodecanoyl-ACP + H+ + Malonyl-[acyl-carrier protein] → 12-methyl-3-oxo-tetra-decanoyl-ACP + acyl carrier protein + CO2  (cytoplasm)
   Genes: ERR1022352.contigs.RAST.CDS.2254 and ERR1022352.contigs.RAST.CDS.2259

58. 12-methyl-3-oxo-tetra-decanoyl-ACPNADP+ oxidoreductase (3OAR12M14), EC 1.1.1.100
   12-methyl-3-oxo-tetra-decanoyl-ACP + H+ + NADPH ⇌ 12-methyl-3-hydroxy-tetra-decanoyl-ACP + NADP+  (cytoplasm)
   Genes: ERR1022352.contigs.RAST.CDS.2258 or ERR1022352.contigs.RAST.CDS.1474 or ERR1022352.contigs.RAST.CDS.51 or ERR1022352.contigs.RAST.CDS.1316

59. 12-methyl-3-hydroxy-tetra-decanoyl-ACP hydro-lyase (3HAD12M14), EC 4.2.1.59
   12-methyl-3-hydroxy-tetra-decanoyl-ACP → 12-methyl-trans-tetra-dec-2-enoyl-ACP + H2O  (cytoplasm)

60. 12-methyl-trans-tetra-dec-2-enoyl-ACPNAD+ oxidoreductase (A-specific) (EAR12M14x), EC 1.3.1.9
   12-methyl-trans-tetra-dec-2-enoyl-ACP + H+ + NADH → 12-methyl-tetra-decanoyl-ACP + NAD+  (cytoplasm)

61. 12-methyl-tetra-decanoyl-ACPmalonyl-[acyl-carrier-protein] C-acyltransferase (decarboxylating) (3OAS12M14), EC 2.3.1.41
   12-methyl-tetra-decanoyl-ACP + H+ + Malonyl-[acyl-carrier protein] → 14-methyl-3-oxo-hexa-decanoyl-ACP + acyl carrier protein + CO2  (cytoplasm)
   Genes: ERR1022352.contigs.RAST.CDS.2259 and ERR1022352.contigs.RAST.CDS.2254

62. 14-methyl-3-oxo-hexa-decanoyl-ACPNADP+ oxidoreductase (3OAR14M16), EC 1.1.1.100
   14-methyl-3-oxo-hexa-decanoyl-ACP + H+ + NADPH ⇌ 14-methyl-3-hydroxy-hexa-decanoyl-ACP + NADP+  (cytoplasm)
   Genes: ERR1022352.contigs.RAST.CDS.2258 or ERR1022352.contigs.RAST.CDS.1474 or ERR1022352.contigs.RAST.CDS.1316 or ERR1022352.contigs.RAST.CDS.51

63. 14-methyl-3-hydroxy-hexa-decanoyl-ACP hydro-lyase (3HAD14M16), EC 4.2.1.59
   14-methyl-3-hydroxy-hexa-decanoyl-ACP → 14-methyl-trans-hexa-dec-2-enoyl-ACP + H2O  (cytoplasm)

64. 14-methyl-trans-hexa-dec-2-enoyl-ACPNAD+ oxidoreductase (A-specific) (EAR14M16x), EC 1.3.1.9
   14-methyl-trans-hexa-dec-2-enoyl-ACP + H+ + NADH → 14-methyl-hexa-decanoyl-ACP + NAD+  (cytoplasm)

65. 4-methyl-pentanoyl-ACPmalonyl-[acyl-carrier-protein] C-acyltransferase (decarboxylating) (3OAS4M5), EC 2.3.1.41
   4-methyl-pentanoyl-ACP + H+ + Malonyl-[acyl-carrier protein] → 6-methyl-3-oxo-heptanoyl-ACP + acyl carrier protein + CO2  (cytoplasm)
   Genes: ERR1022352.contigs.RAST.CDS.2254 and ERR1022352.contigs.RAST.CDS.2259

66. 6-methyl-3-oxo-heptanoyl-ACPNADP+ oxidoreductase (3OAR6M7), EC 1.1.1.100
   6-methyl-3-oxo-heptanoyl-ACP + H+ + NADPH ⇌ 6-methyl-3-hydroxy-heptanoyl-ACP + NADP+  (cytoplasm)
   Genes: ERR1022352.contigs.RAST.CDS.2258 or ERR1022352.contigs.RAST.CDS.1474 or ERR1022352.contigs.RAST.CDS.51 or ERR1022352.contigs.RAST.CDS.1316

67. 3-oxoacyl-[acyl-carrier-protein] synthase (n-C6:0) (3OAS60), EC 2.3.1.41
   Butyryl-ACP (n-C4:0ACP) + H+ + Malonyl-[acyl-carrier protein] → 3-Oxohexanoyl-[acyl-carrier protein] + acyl carrier protein + CO2  (cytoplasm)
   Genes: ERR1022352.contigs.RAST.CDS.2254 and ERR1022352.contigs.RAST.CDS.2259

68. 3-oxoacyl-[acyl-carrier-protein] reductase (n-C6:0) (3OAR60), EC 1.1.1.100
   3-Oxohexanoyl-[acyl-carrier protein] + H+ + NADPH ⇌ (R)-3-Hydroxyhexanoyl-[acyl-carrier protein] + NADP+  (cytoplasm)
   Genes: ERR1022352.contigs.RAST.CDS.1474 or ERR1022352.contigs.RAST.CDS.2258 or ERR1022352.contigs.RAST.CDS.51 or ERR1022352.contigs.RAST.CDS.1316

69. 6-methyl-heptanoyl-ACPmalonyl-[acyl-carrier-protein] C-acyltransferase (decarboxylating) (3OAS6M7), EC 2.3.1.41
   6-methyl-heptanoyl-ACP + H+ + Malonyl-[acyl-carrier protein] → 8-methyl-3-oxo-nonanoyl-ACP + acyl carrier protein + CO2  (cytoplasm)
   Genes: ERR1022352.contigs.RAST.CDS.2254 and ERR1022352.contigs.RAST.CDS.2259

70. 8-methyl-3-oxo-nonanoyl-ACPNADP+ oxidoreductase (3OAR8M9), EC 1.1.1.100
   8-methyl-3-oxo-nonanoyl-ACP + H+ + NADPH ⇌ 8-methyl-3-hydroxy-nonanoyl-ACP + NADP+  (cytoplasm)
   Genes: ERR1022352.contigs.RAST.CDS.51 or ERR1022352.contigs.RAST.CDS.1316 or ERR1022352.contigs.RAST.CDS.2258 or ERR1022352.contigs.RAST.CDS.1474

71. 3-oxoacyl-[acyl-carrier-protein] synthase (n-C8:0) (3OAS80), EC 2.3.1.41
   H+ + Hexanoyl-ACP (n-C6:0ACP) + Malonyl-[acyl-carrier protein] → 3-Oxooctanoyl-[acyl-carrier protein] + acyl carrier protein + CO2  (cytoplasm)
   Genes: ERR1022352.contigs.RAST.CDS.2254 and ERR1022352.contigs.RAST.CDS.2259

72. 3-oxoacyl-[acyl-carrier-protein] reductase (n-C8:0) (3OAR80), EC 1.1.1.100
   3-Oxooctanoyl-[acyl-carrier protein] + H+ + NADPH ⇌ (R)-3-Hydroxyoctanoyl-[acyl-carrier protein] + NADP+  (cytoplasm)
   Genes: ERR1022352.contigs.RAST.CDS.51 or ERR1022352.contigs.RAST.CDS.1316 or ERR1022352.contigs.RAST.CDS.1474 or ERR1022352.contigs.RAST.CDS.2258

73. 8-methyl-nonanoyl-ACPmalonyl-[acyl-carrier-protein] C-acyltransferase (decarboxylating) (3OAS8M9), EC 2.3.1.41
   8-methyl-nonanoyl-ACP + H+ + Malonyl-[acyl-carrier protein] → 10-methyl-3-oxo-undecanoyl-ACP + acyl carrier protein + CO2  (cytoplasm)
   Genes: ERR1022352.contigs.RAST.CDS.2259 and ERR1022352.contigs.RAST.CDS.2254

74. 10-methyl-3-oxo-undecanoyl-ACPNADP+ oxidoreductase (3OAR10M11), EC 1.1.1.100
   10-methyl-3-oxo-undecanoyl-ACP + H+ + NADPH ⇌ 10-methyl-3-hydroxy-undecanoyl-ACP + NADP+  (cytoplasm)
   Genes: ERR1022352.contigs.RAST.CDS.1474 or ERR1022352.contigs.RAST.CDS.2258 or ERR1022352.contigs.RAST.CDS.51 or ERR1022352.contigs.RAST.CDS.1316

75. Fatty-Acid- Coenzyme A Ligase (Tetradecanoate) (FACOAL140i), EC 6.2.1.3
   ATP + CoA + tetradecanoate (n-C14:0) → AMP + Diphosphate + Tetradecanoyl-CoA (n-C14:0CoA)  (cytoplasm)
   Genes: ERR1022352.contigs.RAST.CDS.501 or ERR1022352.contigs.RAST.CDS.934 or ERR1022352.contigs.RAST.CDS.2070

76. C160 Fatty Acid Activation (FACOAL160i), EC 6.2.1.3
   ATP + CoA + Hexadecanoate (n-C16:0) → AMP + Palmitoyl-CoA (n-C16:0CoA) + Diphosphate  (cytoplasm)
   Genes: ERR1022352.contigs.RAST.CDS.501 or ERR1022352.contigs.RAST.CDS.2070 or ERR1022352.contigs.RAST.CDS.934

77. Fatty-Acid- Coenzyme A Ligase (Hexadecenoate) (FACOAL161)
   ATP + CoA + Hexadecenoate (n-C16:1) ⇌ AMP + Hexadecenoyl-CoA (n-C16:1CoA) + Diphosphate  (cytoplasm)
   Genes: ERR1022352.contigs.RAST.CDS.934 or ERR1022352.contigs.RAST.CDS.2070 or ERR1022352.contigs.RAST.CDS.501

78. C180 Fatty Acid Activation (FACOAL180i), EC 6.2.1.3
   ATP + CoA + octadecanoate (n-C18:0) → AMP + Diphosphate + Stearoyl-CoA (n-C18:0CoA)  (cytoplasm)
   Genes: ERR1022352.contigs.RAST.CDS.934 or ERR1022352.contigs.RAST.CDS.2070 or ERR1022352.contigs.RAST.CDS.501

79. C181 Fatty Acid Activation (FACOAL181i), EC 6.2.1.3
   ATP + CoA + octadecenoate (n-C18:1) → AMP + Octadecenoyl-CoA (n-C18:1CoA) + Diphosphate  (cytoplasm)
   Genes: ERR1022352.contigs.RAST.CDS.501 or ERR1022352.contigs.RAST.CDS.2070 or ERR1022352.contigs.RAST.CDS.934

80. fatty-acid--CoA ligase (ANTEISO15) (FACOALAI15), EC 6.2.1.3
   ATP + CoA + Fatty acid (Anteiso-C15:0) ⇌ fa4coa,Anteiso-C15:0 CoA Anteisopentadecanoyl-CoA + AMP + Diphosphate  (cytoplasm)
   Genes: ERR1022352.contigs.RAST.CDS.501 or ERR1022352.contigs.RAST.CDS.934 or ERR1022352.contigs.RAST.CDS.2070

81. fatty-acid--CoA ligase (ANTEISO17) (FACOALAI17), EC 6.2.1.3
   ATP + CoA + Fatty acid (Anteiso-C17:0) ⇌ fa12coa,Anteiso-C17:0 CoA Anteisoheptadecanoyl-CoA + AMP + Diphosphate  (cytoplasm)
   Genes: ERR1022352.contigs.RAST.CDS.501 or ERR1022352.contigs.RAST.CDS.934 or ERR1022352.contigs.RAST.CDS.2070

82. fatty-acid--CoA ligase (ISO14) (FACOALI14), EC 6.2.1.3
   ATP + CoA + Fatty acid (Iso-C14:0) ⇌ AMP + fa1coa,Iso-C14:0 CoA Isotetradecanoyl-CoA + Diphosphate  (cytoplasm)
   Genes: ERR1022352.contigs.RAST.CDS.501 or ERR1022352.contigs.RAST.CDS.2070 or ERR1022352.contigs.RAST.CDS.934

83. fatty-acid--CoA ligase (ISO15) (FACOALI15), EC 6.2.1.3
   ATP + CoA + Fatty acid (Iso-C15:0) ⇌ AMP + fa3coa,Iso-C15:0 CoA Isopentadecanoyl-CoA + Diphosphate  (cytoplasm)
   Genes: ERR1022352.contigs.RAST.CDS.501 or ERR1022352.contigs.RAST.CDS.2070 or ERR1022352.contigs.RAST.CDS.934

84. fatty-acid--CoA ligase (ISO16) (FACOALI16), EC 6.2.1.3
   ATP + CoA + Fatty acid (iso-C16:0) ⇌ AMP + fa6coa,Iso-C16:0 CoA Isohexadecanoyl-CoA + Diphosphate  (cytoplasm)
   Genes: ERR1022352.contigs.RAST.CDS.501 or ERR1022352.contigs.RAST.CDS.2070 or ERR1022352.contigs.RAST.CDS.934

85. fatty-acid--CoA ligase (ISO17) (FACOALI17), EC 6.2.1.3
   ATP + CoA + Fatty acid (Iso-C17:0) ⇌ AMP + fa11coa, Iso-C17:0 CoA Isoheptadecanoyl-CoA + Diphosphate  (cytoplasm)
   Genes: ERR1022352.contigs.RAST.CDS.934 or ERR1022352.contigs.RAST.CDS.2070 or ERR1022352.contigs.RAST.CDS.501

86. beta-ketoacyl-ACP synthase (KAS14), EC 2.3.1.41
   Acetyl-ACP + H+ + Malonyl-[acyl-carrier protein] → acyl carrier protein + Acetoacetyl-ACP + CO2  (cytoplasm)
   Genes: ERR1022352.contigs.RAST.CDS.2254 and ERR1022352.contigs.RAST.CDS.2259

87. 3-oxoacyl-[acyl-carrier-protein] reductase (n-C4:0) (3OAR40), EC 1.1.1.100
   Acetoacetyl-ACP + H+ + NADPH ⇌ (3R)-3-Hydroxyacyl-[acyl-carrier protein] + NADP+  (cytoplasm)
   Genes: ERR1022352.contigs.RAST.CDS.1316 or ERR1022352.contigs.RAST.CDS.51 or ERR1022352.contigs.RAST.CDS.2258 or ERR1022352.contigs.RAST.CDS.1474